Organism: Schrenkiella parvula
Source: MapMan bin assignment (PLAZA 5.0)

Genes assigned to this bin (1):
- Sp3g03630

MapMan bin: Photosynthesis > calvin cycle > ribose 5-phosphate isomerase
Identifier: 1.2.9
Parent bin: Photosynthesis > calvin cycle
